A KEGG organism pathway
Organism: Dissulfurimicrobium hydrothermale (Prokaryotes > Bacteria > Deltaproteobacteria > Dissulfurimicrobium)
Derived from the reference map by orthology, which does not show that the pathway is active here.

Reaction sequence 1
Step 1: D-Fructose 6-phosphate => D-Glucosamine 6-phosphate. L-Glutamine + D-Fructose 6-phosphate <=> L-Glutamate + D-Glucosamine 6-phosphate (R00768, EC 2.6.1.16). Catalysed by glutamine---fructose-6-phosphate transaminase (isomerizing): glmS (LGS26_02150).
Step 2: D-Glucosamine 6-phosphate <=> alpha-D-Glucosamine 1-phosphate. alpha-D-Glucosamine 1-phosphate <=> D-Glucosamine 6-phosphate (R02060, EC 5.4.2.10). Catalysed by phosphoglucosamine mutase: glmM (LGS26_05195).
Step 3: alpha-D-Glucosamine 1-phosphate => N-Acetyl-alpha-D-glucosamine 1-phosphate. Acetyl-CoA + alpha-D-Glucosamine 1-phosphate <=> CoA + N-Acetyl-alpha-D-glucosamine 1-phosphate (R05332, EC 2.3.1.157). Catalysed by bifunctional UDP-N-acetylglucosamine pyrophosphorylase / glucosamine-1-phosphate N-acetyltransferase: LGS26_00645, LGS26_01460.
Step 4: N-Acetyl-alpha-D-glucosamine 1-phosphate => UDP-N-acetyl-alpha-D-glucosamine. UTP + N-Acetyl-alpha-D-glucosamine 1-phosphate <=> Diphosphate + UDP-N-acetyl-alpha-D-glucosamine (R00416, EC 2.7.7.23). Catalysed by bifunctional UDP-N-acetylglucosamine pyrophosphorylase / glucosamine-1-phosphate N-acetyltransferase: LGS26_00645, LGS26_01460.
Step 5: UDP-N-acetyl-alpha-D-glucosamine => UDP-N-acetyl-3-(1-carboxyvinyl)-D-glucosamine. Phosphoenolpyruvate + UDP-N-acetyl-alpha-D-glucosamine <=> UDP-N-acetyl-3-(1-carboxyvinyl)-D-glucosamine + Orthophosphate (R00660, EC 2.5.1.7). Catalysed by UDP-N-acetylglucosamine 1-carboxyvinyltransferase: murA (LGS26_00735).
Step 6: UDP-N-acetyl-3-(1-carboxyvinyl)-D-glucosamine => UDP-N-acetylmuramate. UDP-N-acetylmuramate + NAD+ <=> UDP-N-acetyl-3-(1-carboxyvinyl)-D-glucosamine + NADH + H+ (R03191, EC 1.3.1.98). Catalysed by UDP-N-acetylmuramate dehydrogenase: murB (LGS26_05175). Alternatively: UDP-N-acetylmuramate + NADP+ <=> UDP-N-acetyl-3-(1-carboxyvinyl)-D-glucosamine + NADPH + H+ (R03192, EC 1.3.1.98). Catalysed by UDP-N-acetylmuramate dehydrogenase: murB.

Reaction sequence 2
Step 1: alpha-D-Glucose => alpha-D-Glucose 6-phosphate. ATP + alpha-D-Glucose <=> ADP + alpha-D-Glucose 6-phosphate (R01786, EC 2.7.1.2). Catalysed by glucokinase: glk (LGS26_07460).
Step 2: alpha-D-Glucose 6-phosphate <=> D-Glucose 1-phosphate. D-Glucose 1-phosphate <=> alpha-D-Glucose 6-phosphate (R00959, EC 5.4.2.2). Catalysed by phosphoglucomutase: LGS26_06395; phosphomannomutase / phosphoglucomutase: LGS26_00895.
Step 3: D-Glucose 1-phosphate <=> UDP-glucose. UTP + D-Glucose 1-phosphate <=> Diphosphate + UDP-glucose (R00289, EC 2.7.7.9). Catalysed by UTP--glucose-1-phosphate uridylyltransferase: galU (LGS26_07180).

Reaction sequence 3
Step 1: D-Fructose 6-phosphate <=> D-Mannose 6-phosphate. D-Mannose 6-phosphate <=> D-Fructose 6-phosphate (R00772, EC 5.3.1.8). Catalysed by mannose-1-phosphate guanylyltransferase / mannose-6-phosphate isomerase: LGS26_05550.
Step 2: D-Mannose 6-phosphate <=> D-Mannose 1-phosphate (R01818, EC 5.4.2.8). Catalysed by phosphomannomutase / phosphoglucomutase: LGS26_00895.
Step 3: D-Mannose 1-phosphate <=> GDP-mannose. GTP + D-Mannose 1-phosphate <=> Diphosphate + GDP-mannose (R00885, EC 2.7.7.13). Catalysed by mannose-1-phosphate guanylyltransferase: LGS26_05740; mannose-1-phosphate guanylyltransferase: LGS26_04540; mannose-1-phosphate guanylyltransferase / mannose-6-phosphate isomerase: LGS26_05550.

Reaction sequence 4
Step 1: UDP-glucose => UDP-glucuronate. UDP-glucose + H2O + 2 NAD+ <=> UDP-glucuronate + 2 NADH + 2 H+ (R00286, EC 1.1.1.22). Catalysed by UDPglucose 6-dehydrogenase: LGS26_02160.
Step 2: UDP-glucuronate <=> UDP-D-galacturonate (R01385, EC 5.1.3.6). Catalysed by UDP-glucuronate 4-epimerase: LGS26_02155.

Further reactions
* N-Acetylmuramate => N-Acetylmuramic acid alpha-1-phosphate. N-Acetylmuramate + ATP <=> N-Acetylmuramic acid alpha-1-phosphate + ADP (R11024, EC 2.7.1.221). Catalysed by N-acetylmuramate 1-kinase: LGS26_08595.
* alpha-D-Galactose 1-phosphate <=> UDP-alpha-D-galactose. UDP-glucose + alpha-D-Galactose 1-phosphate <=> D-Glucose 1-phosphate + UDP-alpha-D-galactose (R00955, EC 2.7.7.12). Catalysed by UDPglucose--hexose-1-phosphate uridylyltransferase: galT (LGS26_04435).
* N-Acetyl-D-glucosamine => N-Acetyl-alpha-D-glucosamine 1-phosphate. N-Acetyl-D-glucosamine + ATP <=> N-Acetyl-alpha-D-glucosamine 1-phosphate + ADP (R08968, EC 2.7.1.162, 2.7.1.-). Catalysed by N-acetylmuramate 1-kinase: LGS26_08595.
* Chitobiose => N-Acetyl-D-glucosamine. Chitobiose + H2O <=> 2 N-Acetyl-D-glucosamine (R00022, EC 3.2.1.52). Catalysed by beta-N-acetylhexosaminidase: LGS26_07090.
* alpha-D-Glucose 6-phosphate <=> beta-D-Fructose 6-phosphate (R02740, EC 5.3.1.9). Catalysed by glucose-6-phosphate isomerase: LGS26_05870.
* alpha-D-Glucose 6-phosphate <=> D-Fructose 6-phosphate (R13199, EC 5.3.1.9). Catalysed by glucose-6-phosphate isomerase: LGS26_05870.
* D-Glucose 1-phosphate <=> ADP-glucose. ATP + D-Glucose 1-phosphate <=> Diphosphate + ADP-glucose (R00948, EC 2.7.7.27). Catalysed by glucose-1-phosphate adenylyltransferase: LGS26_00555, LGS26_08415.
* D-Glucose 1-phosphate => dTDP-glucose. dTTP + D-Glucose 1-phosphate <=> Diphosphate + dTDP-glucose (R02328, EC 2.7.7.24). Catalysed by glucose-1-phosphate thymidylyltransferase: rfbA (LGS26_02320).
* D-Mannose => D-Mannose 6-phosphate. Protein N(pi)-phospho-L-histidine + D-Mannose <=> Protein histidine + D-Mannose 6-phosphate (R02630, EC 2.7.1.191). Catalysed by mannose PTS system EIIA component: LGS26_08535.

This pathway is Amino sugar and nucleotide sugar metabolism - Dissulfurimicrobium hydrothermale.
KEGG pathway dhr00520
Class: Metabolism > Glycan biosynthesis and metabolism

Modules complete in this genome
* UDP-Glc biosynthesis, Glc => UDP-Glc (M00549)
* UDP-GlcNAc biosynthesis, prokaryotes, Fru-6P => UDP-GlcNAc (M00909)
* UDP-MurNAc biosynthesis, Fru-6P => UDP-MurNAc (M00995)
* UDP-GlcA/GalA biosynthesis, UDP-Glc => UDP-GlcA => UDP-GalA (M00999)
* GDP-Man biosynthesis, Fru-6P => GDP-Man (M01000)
